Lipopolysaccharide biosynthesis in Pectobacterium atrosepticum SCRI1043

Class: Bacterial outer membrane biogenesis. Proteins placed by automatic annotation (unreviewed entries).

Member: 3-deoxy-manno-octulosonate-8-phosphatase (EC 3.1.3.45). Genes: ECA0292 (Q6DAG1)
  3-deoxy-alpha-D-manno-2-octulosonate-8-phosphate + H2O = 3-deoxy-alpha-D-manno-oct-2-ulosonate + phosphate [RHEA:11500]
Member: Kdo2-lipid IVA acyltransferase (EC 2.3.1.241). Genes: htrB (ECA1779, Q6D6A6)
  an alpha-Kdo-(2->4)-alpha-Kdo-(2->6)-lipid IVA + a fatty acyl-[ACP] = an alpha-Kdo-(2->4)-alpha-Kdo-(2->6)-(acyl)-lipid IVA + holo-[ACP] [RHEA:69396]
Member: acyl-Kdo2-lipid IVA acyltransferase (EC 2.3.1.243). Genes: msbB (ECA2482, Q6D4B1)
  an alpha-Kdo-(2->4)-alpha-Kdo-(2->6)-(acyl)-lipid IVA + a fatty acyl-[ACP] = an alpha-Kdo-(2->4)-alpha-Kdo-(2->6)-lipid A + holo-[ACP] [RHEA:69400]
Member: Kdo2-lipid IVA palmitoleoyltransferase (EC 2.3.1.242). Genes: ddg (ECA0781, Q6D938)
  an alpha-Kdo-(2->4)-alpha-Kdo-(2->6)-lipid IVA + a fatty acyl-[ACP] = an acyl-alpha-Kdo-(2->4)-alpha-Kdo-(2->6)-lipid IVA + holo-[ACP] [RHEA:74287]
Member: Kdo2-lipid A phosphotransferase (EC 2.7.4.29). Genes: lpxT (ECA2734, Q6D3L0)
  an alpha-Kdo-(2->4)-alpha-Kdo-(2->6)-lipid A + di-trans,octa-cis-undecaprenyl diphosphate = an alpha-D-Kdo-(2->4)-alpha-D-Kdo-(2->6)-lipid A 1-diphosphate + di-trans,octa-cis-undecaprenyl phosphate [RHEA:74291]
